Clusters of the STRING functional association network
Organism: Mesocricetus auratus

Legionellosis: Clk4, Clk3, Clk1, Clk2, Rsrp1
Mixed, incl. piRNA metabolic process, and Small interfering RNA (siRNA) biogenesis: Dgcr8, Henmt1, Tdrd6, Drosha, Piwil2, Mov10l1, Trank1, Ago2, Adarb1, Dicer1, Ago3, LOC101835224, Adarb2, Pura, Piwil4, Asz1, Tdrd1, Pnldc1, Tdrd12, Stau1, Mov10, Ago1, Adar, Tnrc6b, Znfx1, Piwil1, Tdrd7, Gtsf1, Tsn, Tdrkh, Prkra, Tarbp2, Ddx4, LOC110340397, Tsnax, Ddx17, Tdrd9, Nkrf, Mael, Stau2, Ago4, Tdrd5
Small interfering RNA (siRNA) biogenesis, and Double-stranded RNA binding motif: Dgcr8, Drosha, Trank1, Ago2, Adarb1, Dicer1, Ago3, Stau1, Ago1, Adar, Tnrc6b, Znfx1, Tsn, Prkra, Tarbp2, LOC110340397, Tsnax, Ddx17, Nkrf, Stau2, Ago4
Small interfering RNA (siRNA) biogenesis, and Staufen, C-terminal: Dgcr8, Drosha, Ago2, Dicer1, Ago3, Stau1, Ago1, Tnrc6b, Tsn, Prkra, Tarbp2, LOC110340397, Tsnax, Ddx17, Stau2, Ago4
RISC-loading complex, and Staufen, C-terminal: Ago2, Dicer1, Ago3, Stau1, Ago1, Tnrc6b, Prkra, Tarbp2, Stau2, Ago4
RISC-loading complex: Ago2, Dicer1, Ago1, Prkra, Tarbp2
piRNA metabolic process: Henmt1, Tdrd6, Piwil2, Mov10l1, LOC101835224, Piwil4, Asz1, Tdrd1, Pnldc1, Tdrd12, Mov10, Piwil1, Tdrd7, Gtsf1, Tdrkh, Ddx4, Tdrd9, Mael, Tdrd5
Dynein heavy chain, N-terminal region 1, and Axonemal dynein light chain: Dnah5, Dnal4, Dnali1, Dnah11, Dnai2
piRNA metabolic process: Tdrd6, Piwil2, Mov10l1, Piwil4, Asz1, Tdrd1, Tdrd12, Piwil1, Tdrkh, Ddx4, Tdrd9, Mael
Pi-body: Piwil2, Mov10l1, Tdrd1, Tdrd12, Ddx4
piP-body, and mRNA cap binding complex binding: Tdrd6, Piwil4, Piwil1, Tdrkh, Tdrd9, Mael
Agenet-like domain, and Stress granule assembly: LOC101824858, Fxr1, Fxr2, Ubap2l, Nufip2, Fmr1, G3bp2, ENSMAUP00000006119, G3bp1, Map1b, Caprin1, Prrc2c, LOC106022581, ENSMAUP00000013905, Map1a, Usp10, Ubap2l-2
Stress granule assembly, and Caprin: Ubap2l, Nufip2, G3bp2, ENSMAUP00000006119, G3bp1, Caprin1, Prrc2c, ENSMAUP00000013905, Usp10, Ubap2l-2
Ras GTPase-activating protein-binding protein, and Caprin: Nufip2, G3bp2, G3bp1, Caprin1, Usp10
Stress granule assembly: Ubap2l, ENSMAUP00000006119, Prrc2c, ENSMAUP00000013905, Ubap2l-2
Agenet-like domain, and Induction of synaptic plasticity by chemical substance: LOC101824858, Fxr1, Fxr2, Fmr1, Map1b, LOC106022581
CCR4-NOT complex, and tob/btg1 family: Pum2, Pde12, Cnot9, ENSMAUP00000002561, Lrrc27, Tob2, Boll, Cnot11, Tob1, Nanos3, Cnot6l, Cnot1, Cnot2, Tnks1bp1, Btg3, Noct, ENSMAUP00000014151, Atat1, Cnot3, Cnot10, Btg2, Obi1, Cnot7, Dazl, Btg4, Dnd1, Slc38a6, Cnot6, Cnot4, Btg1, Nanos1, Pum1, ENSMAUP00000025869
CCR4-NOT complex, and tob/btg1 family: Pde12, Cnot9, ENSMAUP00000002561, Lrrc27, Tob2, Cnot11, Tob1, Cnot6l, Cnot1, Cnot2, Tnks1bp1, Btg3, ENSMAUP00000014151, Cnot3, Cnot10, Btg2, Obi1, Cnot7, Btg4, Cnot6, Cnot4, Btg1, ENSMAUP00000025869
CCR4-NOT complex, and Anti-proliferative protein: Cnot9, Lrrc27, Tob2, Cnot11, Tob1, Cnot6l, Cnot1, Cnot2, ENSMAUP00000014151, Cnot3, Cnot10, Btg2, Cnot7, Btg4, Cnot6, Cnot4, Btg1, ENSMAUP00000025869
CCR4-NOT complex: Cnot9, Cnot11, Cnot1, Cnot2, ENSMAUP00000014151, Cnot3, Cnot10, Cnot7, Cnot6, Cnot4
CCR4-NOT core complex: Cnot9, Cnot1, Cnot2, Cnot3, Cnot4
DAZ domain, and Pumilio, RNA binding domain: Pum2, Boll, Dazl, Dnd1, Nanos1, Pum1
NUDIX domain, and mRNA decay by 5 to 3 exoribonuclease: Dcp1b, Patl2, LOC101825196, Eif4enif1, Dcp1a, Nudt4, Nudt9, Ddx6, Nudt3, Nudt18, Lsm14a, Nudt14, Patl1, Nudt19, Nudt17, Dcp2, Nudt11, Xrn1, Nudt6, ENSMAUP00000016532, Nudt8, Zfp36l1, Nudt5, Edc4, Edc3, Lsm14b, ENSMAUP00000024993, Toe1, Kifbp
mRNA decay by 5 to 3 exoribonuclease, and Endopolyphosphatase activity: Dcp1b, Patl2, LOC101825196, Eif4enif1, Dcp1a, Nudt4, Ddx6, Nudt3, Lsm14a, Nudt14, Patl1, Dcp2, Nudt11, Xrn1, ENSMAUP00000016532, Nudt8, Zfp36l1, Edc4, Edc3, Lsm14b, ENSMAUP00000024993, Kifbp
mRNA decay by 5 to 3 exoribonuclease, and Diphosphoinositol polyphosphate phosphohydrolase-like, NUDIX domain: Dcp1b, Patl2, Eif4enif1, Dcp1a, Nudt4, Ddx6, Nudt3, Lsm14a, Nudt14, Patl1, Dcp2, Nudt11, Xrn1, Edc4, Edc3, Lsm14b, Kifbp
mRNA decay by 5 to 3 exoribonuclease: Dcp1b, Patl2, Dcp1a, Ddx6, Patl1, Dcp2, Xrn1, Edc4, Edc3, Lsm14b, Kifbp
Deadenylation-independent decapping of nuclear-transcribed mRNA, and Pat1-like: Dcp1b, Ddx6, Patl1, Dcp2, Edc4, Edc3
COPI-independent Golgi-to-ER retrograde traffic, and CARMIL C-terminus: Carmil1, Dnah17, Capzb, Wdr63, Bicd2, Capza3, Dctn6, Dctn1, Fam193b, Dctn5, Bicdl1, Dctn2, ENSMAUP00000013888, Dctn4, Capza1, LOC101835135, Dync1li1, ENSMAUP00000017475, Actr1a, ENSMAUP00000020348, Capza2, Actr1b, Dctn3
NUDIX hydrolase, and IDP catabolic process: Nudt9, Nudt18, Nudt17, Nudt6, Nudt5
Ribosome-associated ubiquitin-dependent protein catabolic process, and Reversal of alkylation damage by DNA dioxygenases: LOC101836343, Ascc2, Ascc1, Nemf, Alkbh3, Ltn1, Tcf25, Ltn1-2, LOC110339861, Ascc3
Activating signal cointegrator 1 complex, and AKAP7 25 RNA ligase-like domain: Ascc2, Ascc1, Alkbh3, LOC110339861, Ascc3
COPI-independent Golgi-to-ER retrograde traffic: Capzb, Wdr63, Bicd2, Capza3, Dctn6, Dctn1, Fam193b, Dctn5, Bicdl1, Dctn2, ENSMAUP00000013888, Dctn4, Capza1, Dync1li1, ENSMAUP00000017475, Actr1a, Actr1b, Dctn3
RQC complex: LOC101836343, Nemf, Ltn1, Tcf25, Ltn1-2
Mixed, incl. Exonuclease, RNase T/DNA polymerase III, and Mitochondrial RNA processing: Elac1, Slirp, Dedd, Supv3l1, Eri1, Trex2, Mtpap, Rexo1, Fastkd2, Slbp, Dis3l2, Lrpprc, Exog, Tatdn1, Pnpt1, Eri2, Trex1, Mterf3, Rexo2, LOC101837887, Endog, Fastk, LOC101830310, Isg20l2, Elac2, Ptcd2, Ubox5-2, Trnt1
Mixed, incl. Mitochondrial RNA processing, and Exonuclease, RNase T/DNA polymerase III: Elac1, Slirp, Supv3l1, Trex2, Mtpap, Rexo1, Fastkd2, Dis3l2, Lrpprc, Exog, Tatdn1, Pnpt1, Trex1, Mterf3, Rexo2, Endog, Fastk, Elac2, Ptcd2, Ubox5-2, Trnt1
Mixed, incl. Mitochondrial RNA 3-end processing, and Exonuclease, RNase T/DNA polymerase III: Elac1, Supv3l1, Trex2, Rexo1, Dis3l2, Exog, Tatdn1, Pnpt1, Trex1, Rexo2, Endog, Elac2, Trnt1
Mitochondrial RNA 3-end processing, and Rrp44-like cold shock domain: Supv3l1, Rexo1, Dis3l2, Pnpt1, Rexo2, Trnt1
Dynactin complex, and F-actin-capping protein subunit alpha/beta: Capzb, Capza3, Dctn6, Dctn1, Dctn5, Dctn2, ENSMAUP00000013888, Dctn4, Capza1, ENSMAUP00000017475, Actr1b, Dctn3
Non-specific endonuclease, and tRNA 3-trailer cleavage, endonucleolytic: Elac1, Exog, Tatdn1, Endog, Elac2
Mixed, incl. Negative regulation of mitochondrial RNA catabolic process, and This domain is found in various eukaryotic species, particularly in apicomplexans such as Plasmodium falciparum, where it is found in proteins that are important in various parasite-host cell interactions. It is thought to be an RNA-binding domain ...: Slirp, Mtpap, Fastkd2, Lrpprc, Mterf3, Fastk, Ptcd2
